Pathway: Notch signaling pathway - Puntigrus tetrazona (Sumatra barb)
KEGG pathway ptet04330
Organism: Puntigrus tetrazona (Sumatra barb) (Eukaryotes > Animals > Fishes > Cypriniformes)
Genes are placed on KEGG's reference pathway by orthology. The organism may not use every step.
Class: Environmental Information Processing > Signal transduction

Interactions and regulation (reference wiring, genes placed by orthology):
* mfng group (mfng, rfng, lfng, 122327250 [FNG]) activates and inhibits notch1a group (notch1a, notch1b, notch2, notch3).
* notch1a group activates dtx3 group (dtx3, dtx2, dtx4a, dtx1, dtx4b, dtx3lb.2, si:dkey-3h3.3, 122354215 [DTX]).
* notch1a group is linked to rbpja group (rbpja, rbpjl, rbpjb, 122353120 [RBPSUH]) via Notch intracellular domain.
* rbpja group induces expression of hes4 group (hes4, her12, her2, 122346427 [HES1], 122346430 [HES1], 122328350 [HES5], 122328351 [HES5], 122353703 [HES5], 122354477 [HES5]), heyl/hey1/hey2 and nrarpb/nrarpa.
* rbpja group binds 122325285 [SNW1].
* dll4 group (dll4, dla, dld, dlb, dlc) activates notch1a group.
* jag1a group (jag1a, jag1b, jag2b, jag2a) activates and inhibits notch1a group.
* adam17b/adam17a activates notch1a group.
* numbl/numb inhibits notch1a group.
* itchb/itcha inhibits notch1a group by ubiquitination.
* The complex of aph1b/zgc:114200 + psen1/psen2 + psenen/122358796 [PSENEN] + ncstn activates notch1a group.
* The complex of crebbpa group (crebbpa, ep300b, ep300a, kat2b, kat2a, 122345241 [PCAF]) + maml3/maml1/zmp:0000001236 activates rbpja group.
* dvl3a group (dvl3a, dvl1a, dvl2, dvl1b, 122322886 [DVL]) inhibits notch1a group.
* spen/si:ch1073-335m2.2 inhibits rbpja group.
* The complex of hdac1 + ctbp2a group (ctbp2a, 122333476 [CTBP], 122333570 [CTBP], 122357350 [CTBP], 122358022 [CTBP]) inhibits rbpja group.
* hes4/122346427 [HES1]/122346430 [HES1] inhibits rbpja group.
* The complex of hdac1 + tle2a group (tle2a, tle2b, tle3b, tle3a, 122335706 [GRO]) inhibits rbpja group.
* The complex of hdac1 + cirsr + ncor2 inhibits rbpja group.
* nrarpb/nrarpa inhibits rbpja group.
* atxn1a group (atxn1a, zmp:0000000926, atxn1l, atxn1b, 122353704 [ATXN1]) inhibits rbpja group.

Genes:
* 122322886: segment polarity protein dishevelled [K02353]
* dvl3a (122326097): segment polarity protein dishevelled [K02353]
* dvl1a (122328787): segment polarity protein dishevelled [K02353]
* dvl2 (122349557): segment polarity protein dishevelled [K02353]
* dvl1b (122354239): segment polarity protein dishevelled [K02353]
* notch1a (122332554): Notch 1 [K02599]
* notch1b (122345045): Notch 1 [K02599]
* 122333476: C-terminal-binding protein 2-like [K04496; EC 1.1.1.428]
* 122333570: uncharacterized protein LOC122333570 [K04496; EC 1.1.1.428]
* 122357350: C-terminal-binding protein 1 isoform X1 [K04496; EC 1.1.1.428]
* 122358022: LOW QUALITY PROTEIN: C-terminal-binding protein 1 [K04496; EC 1.1.1.428]
* ctbp2a (122362087): C-terminal-binding protein 2a isoform X1 [K04496; EC 1.1.1.428]
* tle2a (122327712): groucho [K04497]
* tle2b (122327713): groucho [K04497]
* 122335706: groucho [K04497]
* tle3b (122348500): groucho [K04497]
* tle3a (122363020): groucho [K04497]
* crebbpa (122327660): LOW QUALITY PROTEIN: CREB-binding protein [K04498; EC 2.3.1.48]
* ep300b (122341844): histone acetyltransferase p300 isoform X1 [K04498; EC 2.3.1.48]
* ep300a (122355234): histone acetyltransferase p300 isoform X1 [K04498; EC 2.3.1.48]
* psen1 (122362247): presenilin 1 [K04505; EC 3.4.23.-]
* psen2 (122345648): presenilin 2 [K04522; EC 3.4.23.-]
* itchb (122332823): itchy E3 ubiquitin protein ligase b isoform X1 [K05632; EC 2.3.2.26]
* itcha (122334319): itchy E3 ubiquitin protein ligase a isoform X1 [K05632; EC 2.3.2.26]
* 122327250: beta-1,3-N-acetylglucosaminyltransferase manic fringe [K05948; EC 2.4.1.222]
* mfng (122327883): LOW QUALITY PROTEIN: beta-1,3-N-acetylglucosaminyltransferase manic fringe [K05948; EC 2.4.1.222]
* rfng (122333358): beta-1,3-N-acetylglucosaminyltransferase radical fringe isoform X1 [K05948; EC 2.4.1.222]
* lfng (122341706): beta-1,3-N-acetylglucosaminyltransferase lunatic fringe [K05948; EC 2.4.1.222]
* dll4 (122325192): delta [K06051]
* dla (122331212): delta [K06051]
* dld (122334007): delta [K06051]
* dlb (122344935): delta [K06051]
* dlc (122359124): delta [K06051]
* jag1a (122351602): protein jagged-1a isoform X1 [K06052]
* jag1b (122356384): protein jagged-1b [K06052]
* rbpja (122330199): LOW QUALITY PROTEIN: recombination signal binding protein for immunoglobulin kappa J region a [K06053]
* rbpjl (122347621): recombining binding protein suppressor of hairless-like protein isoform X1 [K06053]
* rbpjb (122348808): recombination signal binding protein for immunoglobulin kappa J region b isoform X1 [K06053]
* 122353120: recombining binding protein suppressor of hairless-like [K06053]
* hes4 (122329321): hairy-related 9 [K06054]
* 122346427: LOW QUALITY PROTEIN: transcription factor HES-1-like [K06054]
* 122346430: transcription factor HES-1-like [K06054]
* 122328350: transcription factor HES-5-like [K06055]
* 122328351: transcription factor HES-5-like [K06055]
* her12 (122329071): hairy-related 12 [K06055]
* 122353703: transcription factor HES-5-like [K06055]
* her2 (122354352): hairy-related 2 [K06055]
* 122354477: transcription factor HES-5-like [K06055]
* numbl (122359280): numb [K06057]
* numb (122361574): numb [K06057]
* dtx3 (122328984): probable E3 ubiquitin-protein ligase DTX3 isoform X1 [K06058; EC 2.3.2.27]
* dtx2 (122345382): probable E3 ubiquitin-protein ligase DTX2 isoform X1 [K06058; EC 2.3.2.27]
* si:dkey-3h3.3 (122346154): E3 ubiquitin-protein ligase DTX3L [K06058; EC 2.3.2.27]
* dtx4a (122348348): E3 ubiquitin-protein ligase DTX4a [K06058; EC 2.3.2.27]
* dtx1 (122350607): LOW QUALITY PROTEIN: E3 ubiquitin-protein ligase DTX1 [K06058; EC 2.3.2.27]
* dtx4b (122351185): E3 ubiquitin-protein ligase DTX4 [K06058; EC 2.3.2.27]
* dtx3lb.2 (122354001): LOW QUALITY PROTEIN: E3 ubiquitin-protein ligase DTX3L [K06058; EC 2.3.2.27]
* 122354215: E3 ubiquitin-protein ligase DTX3L-like isoform X1 [K06058; EC 2.3.2.27]
* adam17b (122324794): disintegrin and metalloproteinase domain-containing protein 17 [K06059; EC 3.4.24.86]
* adam17a (122361857): disintegrin and metalloproteinase domain-containing protein 17a isoform X1 [K06059; EC 3.4.24.86]
* maml3 (122353405): mastermind [K06061]
* maml1 (122357662): mastermind [K06061]
* zmp:0000001236 (122359071): mastermind [K06061]
* kat2b (122323579): histone acetyltransferase KAT2B [K06062; EC 2.3.1.48]
* kat2a (122335903): histone acetyltransferase KAT2A isoform X1 [K06062; EC 2.3.1.48]
* 122345241: histone acetyltransferase KAT2B [K06062; EC 2.3.1.48]
* 122325285: SNW domain-containing protein 1 [K06063]
* ncor2 (122350415): LOW QUALITY PROTEIN: nuclear receptor corepressor 2 [K06065]
* cirsr (122351511): CBF1 interacting corepressor [K06066]
* hdac1 (122323829): histone deacetylase 1 isoform X1 [K06067; EC 3.5.1.98]
* 122358796: presenilin enhancer 2 [K06170]
* psenen (122358943): presenilin enhancer 2 [K06170]
* ncstn (122327921): nicastrin [K06171]
* aph1b (122348193): gamma-secretase subunit APH-1 [K06172]
* zgc:114200 (122352780): gamma-secretase subunit APH-1 [K06172]
* heyl (122323384): hairy/enhancer-of-split related with YRPW motif-like protein [K09091]
* hey1 (122324006): hairy/enhancer-of-split related with YRPW motif protein 1 [K09091]
* hey2 (122324349): hairy/enhancer-of-split related with YRPW motif protein 2 [K09091]
* notch2 (122350085): Notch 2 [K20994]
* notch3 (122332579): Notch 3 [K20995]
* jag2b (122342904): jagged-2 [K21635]
* jag2a (122356383): jagged-2 [K21635]
* atxn1a (122324157): ataxin-1 [K23616]
* zmp:0000000926 (122342547): ataxin-1 [K23616]
* atxn1l (122348594): ataxin-1 [K23616]
* 122353704: ataxin-1 [K23616]
* atxn1b (122360345): ataxin-1 [K23616]
* si:ch1073-335m2.2 (122327902): msx2-interacting protein [K25100]
* spen (122328335): msx2-interacting protein [K25100]
* nrarpb (122346113): Notch-regulated ankyrin repeat-containing protein [K26480]
* nrarpa (122353151): Notch-regulated ankyrin repeat-containing protein [K26480]
